MapMan bin: Protein homeostasis > ubiquitin-proteasome system > ubiquitin-fold protein conjugation > ubiquitin conjugation (ubiquitylation) > ubiquitin-ligase E3 activities > U-Box E3 ligase activities > bifunctional co-chaperone and E3 ubiquitin ligase (CHIP)
Species: Oryza brachyantha
Database: MapMan bin assignment (PLAZA 5.0)
Identifier: 19.2.2.1.4.2.3
Parent bin: Protein homeostasis > ubiquitin-proteasome system > ubiquitin-fold protein conjugation > ubiquitin conjugation (ubiquitylation) > ubiquitin-ligase E3 activities > U-Box E3 ligase activities

Genes assigned to this bin (2):
- OB05G10410
- OB08G11160
